Pathway: Monobactam biosynthesis - Pyrococcus horikoshii
KEGG pathway pho00261
Organism: Pyrococcus horikoshii (Prokaryotes > Archaea > Methanobacteriota > Pyrococcus)
Genes are placed on KEGG's reference pathway by orthology. The organism may not use every step.
Class: Metabolism > Biosynthesis of other secondary metabolites

Monobactams are beta-lactam antibiotics containing a monocyclic beta-lactam nucleus, which is structurally different from penicillin and cephalosporin core structures with another fused ring. This diagram shows biosynthesis of nocardicin A, a naturally occurring monobactam, via the pentapeptide formed by condensation of L-4-hydroxyphenylglycine (L-pHPG), L-arginine and L-serine. Other naturally occurring monobactams are also shown but the biosynthetic pathway is not yet fully characterized. Sulfazecin and other 3-aminomonobactamic acid derivatives are derived from serine or threonine, and tabtoxinine-beta-lactam is a phytotoxin. Aztreonam, a synthetic monobactam originally isolated as SQ 26,180 from Chromobacterium violaceum, is the first clinically used monobactam.

Reactions
L-Aspartate => 4-Phospho-L-aspartate. ATP + L-Aspartate <=> ADP + 4-Phospho-L-aspartate (R00480, EC 2.7.2.4). Catalysed by aspartate kinase: PH0858, PH1086.
Pyruvate + L-Aspartate 4-semialdehyde => (2S,4S)-4-Hydroxy-2,3,4,5-tetrahydrodipicolinate. L-Aspartate 4-semialdehyde + Pyruvate <=> (2S,4S)-4-Hydroxy-2,3,4,5-tetrahydrodipicolinate + H2O (R10147, EC 4.3.3.7). Catalysed by 4-hydroxy-tetrahydrodipicolinate synthase: PH0847.

Other genes on the map
PH1088: 334aa long hypothetical aspartate-semialdehyde dehydrogenase [K00133; EC 1.2.1.11]

Compounds on the reference map, across all species
S-Adenosyl-L-methionine; Pyruvate; L-Aspartate; Sulfate; L-Arginine; L-Serine; L-Tyrosine; L-Threonine; Adenylyl sulfate; L-Aspartate 4-semialdehyde; Isonocardicin A; 3-(4-Hydroxyphenyl)pyruvate; Nocardicin E; Nocardicin A; 4-Phospho-L-aspartate; (S)-4-Hydroxymandelate; 4-Hydroxyphenylglyoxylate; 2,3,4,5-Tetrahydrodipicolinate; N-Acetyl-L-2-amino-6-oxopimelate; L-4-Hydroxyphenylglycine; SQ 26180; Nocardicin C; Isonocardicin C; Nocardicin G; (2S,4S)-4-Hydroxy-2,3,4,5-tetrahydrodipicolinate; C20911; C20912; C20913; C20914; C20915; C20916; Tabtoxin; Tabtoxinine-beta-lactam; Isotabtoxin; Tabtoxinine-delta-lactam; N1-Acetyl-tabtoxinine-beta-lactam; Sulfazecin; MM 42842; 3alpha-Hydroxy-3-aminoacylmonobactamic acid

Related pathways
Alanine, aspartate and glutamate metabolism; Glycine, serine and threonine metabolism; Lysine biosynthesis; Phenylalanine, tyrosine and tryptophan biosynthesis
